RNA Polymerase I Transcription Initiation

Organism: Mus musculus
Source: Reactome R-MMU-73762; GO: transcription initiation at RNA polymerase I promoter (GO:0006361)

Inferred computationally, by protein orthology, from the curated human pathway; names of forms and residue numbers follow that pathway's proteins.

Parent pathway: RNA Polymerase I Promoter Clearance

Steps, following the curated links (steps without a link are placed after those that make their inputs):

Step 1. Binding of RRN3 to RNA Polymerase I
Inputs: RNA Polymerase I Holoenzyme + RRN3
Outputs: Active RNA Polymerase I
Location: nucleoplasm
Where:
  RNA Polymerase I Holoenzyme = complex of POLR1C, POLR1E, POLR2L, ZNRD1 (Polr1h), POLR2F, POLR2K, Polr1g, Ghost homologue of POLR1D, POLR1B, POLR1A, POLR2E, Polr1f, POLR2H
  Active RNA Polymerase I = complex of RNA Polymerase I Holoenzyme, RRN3
References, PMID: 27418187, 27418309
Next: step 3

Step 2. Recruitment of Acetylated SL1 to phosUBF-1:rDNA Promoter
Inputs: Phosphorylated UBF-1:rDNA promoter + Acetylated SL1
Outputs: Acetylayed SL1:PhosUBF-1:rDNA promoter
Location: nucleoplasm
Activated by: TTF-I:Sal Box:CSB:G9a:NuRD
Where:
  Phosphorylated UBF-1:rDNA promoter = complex of rDNA Promoter, p-UBTF
  p-UBTF: with phosphorylated residue
  Acetylated SL1 = complex of TAF1D, Ac-TAF1B (Taf1b), TAF1C, TBP, TAF1A
  Ac-TAF1B (Taf1b): with N6-acetyl-L-lysine
  Acetylayed SL1:PhosUBF-1:rDNA promoter = complex of Phosphorylated UBF-1:rDNA promoter, Acetylated SL1
  TTF-I:Sal Box:CSB:G9a:NuRD = complex of NuRD complex, EHMT2, ERCC6 dimer, TTF-I:Sal Box
  NuRD complex = complex of Rbbp4, Mi-2, (GATAD2A, GATAD2B), RBBP7, Hdac1:Hdac2, MBD3, MTA1, MTA2, MTA3
  Mi-2 = any of CHD4, CHD3
  (GATAD2A, GATAD2B) = any of Gatad2a(1-633), Gatad2b(1-593)
  Hdac1:Hdac2 = complex of Hdac1, Hdac2
  MTA1, MTA2, MTA3 = any of Mta1, Mta2, MTA3
  ERCC6 dimer = complex of 2 ERCC6
  TTF-I:Sal Box = complex of TTF1, Ghost homologue of Sal Box
References, PMID: 7491500, 11486020, 10913176, 11042686, 10082553
Follows, from another pathway: Phosphorylation of UBF-1:rDNA Promoter (in RNA Polymerase I Promoter Opening)
Next: step 3

Step 3. Recruitment of Active RNA Polymerase I to SL1:phos.UBF-1:rDNA Promoter
Inputs: Active RNA Polymerase I + Acetylayed SL1:PhosUBF-1:rDNA promoter + TFIIH
Outputs: RNA Polymerase I Transcription Initiation complex
Location: nucleoplasm
Where:
  TFIIH = complex of GTF2H1, GTF2H3, GTF2H5, GTF2H4, CAK, ERCC2, ERCC3, GTF2H2
  CAK = complex of CDK7, CCNH, MNAT1
  RNA Polymerase I Transcription Initiation complex = complex of Active RNA Polymerase I, Acetylayed SL1:PhosUBF-1:rDNA promoter, TFIIH
References, PMID: 12393749
Leads on, in another pathway, to: Loss of Rrn3 from RNA Polymerase I promoter escape complex (in RNA Polymerase I Promoter Escape)

Step 4. Formation of SL1
Inputs: TAF1D + TAF1C + TBP + TAF1B + TAF1A
Outputs: SL1
Location: nucleoplasm
Where:
  SL1 = complex of TAF1D, TAF1C, TBP, TAF1B, TAF1A
References, PMID: 1547496, 7801123, 17318177, 2805069

Members (44): Ccnh, Cdk7, Chd3, Chd4, Ehmt2, Ercc2, Ercc3, Ercc6, Gatad2a, Gatad2b, Gtf2h1, Gtf2h2, Gtf2h3, Gtf2h4, Gtf2h5, Hdac1, Hdac2, Mbd3, Mnat1, Mta1, Mta2, Mta3, Polr1a, Polr1b, Polr1c, Polr1e, Polr1f, Polr1g, Polr1h, Polr2e, Polr2f, Polr2h, Polr2k, Polr2l, Rbbp4, Rbbp7, Rrn3, Taf1a, Taf1b, Taf1c, Taf1d, Tbp, Ttf1, Ubtf